Organism: Aquilegia oxysepala
Source: MapMan bin assignment (PLAZA 5.0)

Genes assigned to this bin (1):
- Aqoxy3G02341

MapMan bin: Coenzyme metabolism > molybdenum cofactor biosynthesis > molybdenum ion insertion > bifunctional molybdopterin adenylyltransferase and molybdenumtransferase (CNX1)
Identifier: 7.1.3.1
Parent bin: Coenzyme metabolism > molybdenum cofactor biosynthesis > molybdenum ion insertion
